Cytoskeleton organisation > microtubular network > microtubule dynamics
Triticum turgidum, MapMan bin assignment (PLAZA 5.0)

Identifier: 20.1.5
Parent bin: Cytoskeleton organisation > microtubular network
Child terms with annotated genes: Cytoskeleton organisation > microtubular network > microtubule dynamics > microtubule (MT) plus-end-tracking (11); Cytoskeleton organisation > microtubular network > microtubule dynamics > microtubule-stabilizing factor (WDL) (9); Cytoskeleton organisation > microtubular network > microtubule dynamics > microtubule growth pause state regulator (SPR2) (2); Cytoskeleton organisation > microtubular network > microtubule dynamics > cortical microtubule organisation (19)

Cytoskeleton organisation > microtubular network > microtubule dynamics > microtubule (MT) plus-end-tracking (11):
TRITD1Av1G017850, TRITD1Av1G109510, TRITD1Bv1G021670, TRITD1Bv1G108840, TRITD2Av1G059310, TRITD2Av1G234280, TRITD2Av1G278320, TRITD2Bv1G069630, TRITD2Bv1G196620, TRITD2Bv1G242510, TRITD7Bv1G069770

Cytoskeleton organisation > microtubular network > microtubule dynamics > microtubule-stabilizing factor (WDL) (9):
TRITD7Bv1G157620, TRITD5Bv1G218530, TRITD3Bv1G002890, TRITD3Av1G002600, TRITD6Av1G082930, TRITD5Av1G220740, TRITD6Bv1G086630, TRITD7Av1G204110, TRITD4Av1G099780

Cytoskeleton organisation > microtubular network > microtubule dynamics > microtubule growth pause state regulator (SPR2) (2):
TRITD2Av1G087680, TRITD2Bv1G092590

Cytoskeleton organisation > microtubular network > microtubule dynamics > cortical microtubule organisation (19):
TRITD1Av1G219210, TRITD1Bv1G217740, TRITD2Av1G068820, TRITD2Av1G095700, TRITD2Bv1G074730, TRITD2Bv1G096390, TRITD3Av1G156300, TRITD3Bv1G137370, TRITD4Av1G002230, TRITD4Av1G159940, TRITD4Bv1G043090, TRITD4Bv1G050770, TRITD4Bv1G173180, TRITD5Av1G085720, TRITD5Av1G174820, TRITD5Bv1G070460, TRITD5Bv1G165310, TRITD7Av1G108720, TRITD7Bv1G083040
